Glycerophospholipid metabolism in Ileibacterium valens NYU BL A3
Subsystem of EMBL GEMs Ileibacterium valens NYU BL A3, a genome-scale metabolic model of Ileibacterium valens NYU BL A3. It holds 16 reactions and 2 genes.
The model file names no subsystems; reactions are grouped by the subsystem or pathway that their identifiers have in BiGG, VMH, KEGG or MetaCyc, so a group may be only a fragment of its pathway.

1. 2-acyl-glycerophospho-ethanolamine acyltransferase (n-C12:0) (2AGPEAT120)
   2-Acyl-sn-glycero-3-phosphoethanolamine (n-C12:0) + ATP + Dodecanoate (n-C12:0) -> AMP + Phosphatidylethanolamine (didodecanoyl, n-C12:0) + Diphosphate  (cytosol)

2. 2-acyl-glycerophospho-ethanolamine acyltransferase (n-C14:0) (2AGPEAT140)
   2-Acyl-sn-glycero-3-phosphoethanolamine (n-C14:0) + ATP + Tetradecanoate (n-C14:0) -> AMP + Phosphatidylethanolamine (ditetradecanoyl, n-C14:0) + Diphosphate  (cytosol)

3. 2-acyl-glycerophospho-ethanolamine acyltransferase (n-C14:1) (2AGPEAT141)
   2-Acyl-sn-glycero-3-phosphoethanolamine (n-C14:1) + ATP + Tetradecenoate (n-C14:1) -> AMP + Phosphatidylethanolamine (ditetradec-7-enoyl, n-C14:1) + Diphosphate  (cytosol)

4. 2-acyl-glycerophospho-ethanolamine acyltransferase (n-C16:0) (2AGPEAT160), EC 2.3.1.40
   2-Acyl-sn-glycero-3-phosphoethanolamine (n-C16:0) + ATP + Hexadecanoate (n-C16:0) -> AMP + Phosphatidylethanolamine (dihexadecanoyl, n-C16:0) + Diphosphate  (cytosol)

5. 2-acyl-glycerophospho-ethanolamine acyltransferase (n-C16:1) (2AGPEAT161)
   2-Acyl-sn-glycero-3-phosphoethanolamine (n-C16:1) + ATP + Hexadecenoate (n-C16:1) -> AMP + Phosphatidylethanolamine (dihexadec-9enoyl, n-C16:1) + Diphosphate  (cytosol)

6. 2-acyl-glycerophospho-ethanolamine acyltransferase (n-C18:0) (2AGPEAT180), EC 2.3.1.40
   2-Acyl-sn-glycero-3-phosphoethanolamine (n-C18:0) + ATP + Octadecanoate (n-C18:0) -> AMP + Phosphatidylethanolamine (dioctadecanoyl, n-C18:0) + Diphosphate  (cytosol)

7. 2-acyl-glycerophospho-ethanolamine acyltransferase (n-C18:1) (2AGPEAT181)
   2-Acyl-sn-glycero-3-phosphoethanolamine (n-C18:1) + ATP + Octadecenoate (n-C18:1) -> AMP + Phosphatidylethanolamine (dioctadec-11-enoyl, n-C18:1) + Diphosphate  (cytosol)

8. Glycerol-3-phosphate dehydrogenase (NAD) (G3PD1), EC 1.1.1.94
   Glycerol 3-phosphate + Nicotinamide adenine dinucleotide <-> Dihydroxyacetone phosphate + H+ + Nicotinamide adenine dinucleotide - reduced  (cytosol)
   Genes: BO222_RS04790 or BO222_RS10220

9. Phospholipase A1 (phosphatidylethanolamine, n-C12:0) (periplasm) (PLIPA1E120pp)
   H2O + Phosphatidylethanolamine (didodecanoyl, n-C12:0) -> 2-Acyl-sn-glycero-3-phosphoethanolamine (n-C12:0) + Dodecanoate (n-C12:0) + H+  (periplasm)

10. Phospholipase A1 (phosphatidylethanolamine, n-C14:0) (periplasm) (PLIPA1E140pp)
   H2O + Phosphatidylethanolamine (ditetradecanoyl, n-C14:0) -> 2-Acyl-sn-glycero-3-phosphoethanolamine (n-C14:0) + H+ + Tetradecanoate (n-C14:0)  (periplasm)

11. Phospholipase A1 (phosphatidylethanolamine, n-C14:1) (periplasm) (PLIPA1E141pp)
   H2O + Phosphatidylethanolamine (ditetradec-7-enoyl, n-C14:1) -> 2-Acyl-sn-glycero-3-phosphoethanolamine (n-C14:1) + H+ + Tetradecenoate (n-C14:1)  (periplasm)

12. Phospholipase A1 (phosphatidylethanolamine, n-C16:0) (periplasm) (PLIPA1E160pp), EC 3.1.1.32
   H2O + Phosphatidylethanolamine (dihexadecanoyl, n-C16:0) -> 2-Acyl-sn-glycero-3-phosphoethanolamine (n-C16:0) + H+ + Hexadecanoate (n-C16:0)  (periplasm)

13. Phospholipase A1 (phosphatidylethanolamine, n-C16:1) (periplasm) (PLIPA1E161pp)
   H2O + Phosphatidylethanolamine (dihexadec-9enoyl, n-C16:1) -> 2-Acyl-sn-glycero-3-phosphoethanolamine (n-C16:1) + H+ + Hexadecenoate (n-C16:1)  (periplasm)

14. Phospholipase A1 (phosphatidylethanolamine, n-C18:0) (periplasm) (PLIPA1E180pp), EC 3.1.1.32
   H2O + Phosphatidylethanolamine (dioctadecanoyl, n-C18:0) -> 2-Acyl-sn-glycero-3-phosphoethanolamine (n-C18:0) + H+ + Octadecanoate (n-C18:0)  (periplasm)

15. Phospholipase A1 (phosphatidylethanolamine, n-C18:1) (periplasm) (PLIPA1E181pp)
   H2O + Phosphatidylethanolamine (dioctadec-11-enoyl, n-C18:1) -> 2-Acyl-sn-glycero-3-phosphoethanolamine (n-C18:1) + H+ + Octadecenoate (n-C18:1)  (periplasm)

16. Sulfite reductase (SO3R)
   5 H+ + 3 Nicotinamide adenine dinucleotide - reduced + Sulfite -> 3 H2O + Hydrogen sulfide + 3 Nicotinamide adenine dinucleotide  (cytosol)